Organism: Glycine max
Source: MapMan bin assignment (PLAZA 5.0)

Genes assigned to this bin (2):
- Glyma.14G003300
- LOC100499961 (uncharacterized LOC100499961)

MapMan bin: Protein modification > acetylation > N-terminal acetylase (NatE)
Identifier: 18.2.5
Parent bin: Protein modification > acetylation
